L-arabinose degradation via L-ribulose in [Clostridium] clostridioforme 90A6

Class: Carbohydrate degradation. Proteins placed by automatic annotation (unreviewed entries).

Sub-pathway: D-xylulose 5-phosphate from L-arabinose (bacterial route)
Step 1 of 3: L-arabinose isomerase (EC 5.3.1.4). Genes: araA (HMPREF1083_01211, R0DBR5)
  beta-L-arabinopyranose = L-ribulose [RHEA:14821]
